Gut microbiome atlas model msp_0502: Lipopolysaccharide biosynthesis
Organism: unclassified Bacteroides (metagenomic species pangenome msp_0502)
12 reactions.
The model file names no subsystems; reactions are grouped by the subsystem or pathway that their identifiers have in BiGG, VMH, KEGG or MetaCyc, so a group may be only a fragment of its pathway.

1. 2-Dehydro-3-deoxy-D-octonate-8-phosphate, EC 2.5.1.55, 4.1.2.16
   H2O + Phosphoenolpyruvate + D-Arabinose5-phosphate -> Phosphate + H+ + 3-Deoxy-D-manno-octulosonate8-phosphate  (cytosol)

2. 3-Deoxy-D-manno-octulosonate-8-phosphate 8-phosphohydrolase, EC 3.1.3.45
   H2O + 3-Deoxy-D-manno-octulosonate8-phosphate -> Phosphate + H+ + KDO  (cytosol)

3. CTP:3-deoxy-D-manno-octulosonate cytidylyltransferase, EC 2.7.7.38
   CTP + KDO -> PPi + CMP-KDO  (cytosol)

4. 3-deoxy-D-manno-octulosonic acid transferase, EC 2.-.-.-
   CMP-KDO + Lipid IV(A) <-> CMP + KDO-lipid IV(A)  (cytosol)

5. 3-deoxy-D-manno-octulosonic acid transferase, EC 2.-.-.-
   CMP-KDO + KDO-lipid IV(A) <-> CMP + kdo2-lipid iva  (cytosol)

6. Endotoxin Synthesis (lauroyl transferase), EC 2.3.1.-
   kdo2-lipid iva + Dodecanoyl-ACP -> Lauroyl-KDO2-lipid IV(A) + ACP  (cytosol)

7. (R)-3-Hydroxytetradecanoly-[acyl-carrier-protein]:UDP-N-acetyl-, EC 2.3.1.129
   UDP-N-acetylglucosamine + HMA -> UDP-3-O-(beta-hydroxymyristoyl)-N-acetylglucosamine + ACP  (cytosol)

8. UDP-3-O-acetylglucosamine deacetylase, EC 3.5.1.-
   H2O + UDP-3-O-(beta-hydroxymyristoyl)-N-acetylglucosamine -> Acetate + UDP-3-O-(beta-hydroxymyristoyl)-D-glucosamine  (cytosol)

9. UDP-3-O-(3-hydroxymyristoyl)glucosamine acyltransferase, EC 2.3.1.-
   UDP-3-O-(beta-hydroxymyristoyl)-D-glucosamine + HMA -> H+ + UDP-2,3-bis(3-hydroxytetradecanoyl)glucosamine + ACP  (cytosol)

10. UDP-2,3-bis(3-hydroxytetradecanoyl)glucosamine diphosphatase, EC 3.6.1.-
   H2O + UDP-2,3-bis(3-hydroxytetradecanoyl)glucosamine -> UMP + Lipid X  (cytosol)

11. UDP-2,3-bis(3-hydroxytetradecanoyl)-beta-D-glucosamine:2,3-bis-(3-, EC 2.4.1.182
   UDP-2,3-bis(3-hydroxytetradecanoyl)glucosamine + Lipid X <-> UDP + Lipid A disaccharide  (cytosol)

12. ATP:2,3,2',3'-tetrakis(3-hydroxytetradecanoyl)-D-glucosaminyl-beta-, EC 2.7.1.130
   ATP + Lipid A disaccharide -> ADP + Lipid IV(A)  (cytosol)